MapMan bin: Carbohydrate metabolism > nucleotide sugar biosynthesis > GDP-L-fucose biosynthesis > de novo biosynthesis > GDP-L-fucose synthase
Species: Populus trichocarpa
Database: MapMan bin assignment (PLAZA 5.0)
Identifier: 3.13.2.1.2
Parent bin: Carbohydrate metabolism > nucleotide sugar biosynthesis > GDP-L-fucose biosynthesis > de novo biosynthesis

Genes assigned to this bin (2):
- LOC7485271 (putative GDP-L-fucose synthase 2)
- LOC7493369 (putative GDP-L-fucose synthase 2)
